Pathway: Carbon fixation pathways in prokaryotes - Hymenobacter oligotrophus
KEGG pathway hyh00720
Organism: Hymenobacter oligotrophus (Prokaryotes > Bacteria > Bacteroidota > Hymenobacter)
Projected from a reference pathway through KEGG orthologs, so not all of it need apply to this organism.
Class: Metabolism > Energy metabolism

Carbon fixation is an important pathway for autotrophs living in various environments. Plants and cyanobacteria fix CO2 as organic compounds using solar energy mainly by the reductive pentose phosphate cycle (also called Calvin cycle, Calvin-Benson cycle, or Calvin-Benson-Bassham cycle). There are, at least, five additional carbon fixation pathways known to exist in autotrophic bacteria and archaea, which differ in reducing compounds, energy source, and oxygen sensitivity of enzymes. (i) The reductive citric acid cycle (Arnon-Buchanan cycle) is found in microaerophiles and anaerobes, such as green sulfur bacteria. In one complete turn of this cycle, four molecules of CO2 are fixed by the enzymes that are sensitive to oxygen, resulting in the production of one molecule of oxaloacetate, which is itself an intermediate of the cycle. (ii) The reductive acetyl-CoA pathway (Wood-Ljungdahl pathway) is found in strictly anaerobic bacteria and archaea (Proteobacteria, Planctomycetes, Spirochaetes, and Euryarchaeota), some of which are methane-forming. A bifunctional enzyme, carbon monoxide dehydrogenase/acetyl-CoA synthase, catalyzes the reactions from CO2 to CO and from CO2 to a methyl group, and then to generate acetyl-CoA. (iii) The 3-hydroxypropionate bicycle is found in some green non-sulphur bacteria of the family Chloroflexaceae. In one complete turn of this bicycle, three molecules of bicarbonate are converted into one molecule of pyruvate. In addition, this bicycle provides the secondary benefit of useful intermediates for biosynthesis: acetyl-CoA, glyoxylate, and succinyl-CoA. (iv) The hydroxypropionate-hydroxybutyrate cycle is found in aerobic Crenarchaeota, Acidianus, Metallosphaera, and Sulfolobales. Some of the intermediates and the carboxylation reactions are the same as in the 3-hydroxypropionate bicycle. One complete turn of this cycle generates two molecules of acetyl-CoA, one of which is reutilized in the the cycle and the other is removed for cell material biosynthesis. (v) The dicarboxylate-hydroxybutyrate cycle was named after its intermediates: succinate (a kind of dicarboxylate) and hydroxybutyrate. This cycle has been found only in Ignicoccus hospitals, a strictly anaerobic hyperthermophilic archaea. Recent genome study suggests that this cycle may exist in Desulfurococcales (to which Ignicoccus belongs) and Thermoproteales (a taxon close to the origin of archaea). The first half of the cycle, from acetyl-CoA to succinate-CoA, corresponds to the reductive citric acid cycle and the latter half of the cycle, from succinate-CoA to two molecules of acetyl-CoA, corresponds to the hydroxypropionate-hydroxybutyrate cycle.

Reductive citrate cycle (Arnon-Buchanan cycle) (module M00173, partly present):
1. Acetyl-CoA => Pyruvate. Reaction R01196 or R10866. No gene is listed for this step.
2. Pyruvate => Phosphoenolpyruvate. Reaction R00199 or R00206. No gene is listed for this step.
3. Phosphoenolpyruvate => Oxaloacetate. Reaction R00345. No gene is listed for this step.
Alternative to steps 2-3: Pyruvate => Oxaloacetate. ATP + Pyruvate + HCO3- <=> ADP + Orthophosphate + Oxaloacetate (R00344, EC 6.4.1.1). Catalysed by pyruvate carboxylase: D3Y59_06555.
4. Oxaloacetate => (S)-Malate. (S)-Malate + NAD+ <=> Oxaloacetate + NADH + H+ (R00342, EC 1.1.1.37). Catalysed by malate dehydrogenase: mdh (D3Y59_08930).
5. (S)-Malate <=> Fumarate. (S)-Malate <=> Fumarate + H2O (R01082, EC 4.2.1.2). Catalysed by fumarate hydratase, class II: fumC (D3Y59_13115).
6. Fumarate <=> Succinate. Quinone + Succinate <=> Hydroquinone + Fumarate (R02164, EC 1.3.5.1). Catalysed by succinate dehydrogenase flavoprotein subunit: D3Y59_07745; succinate dehydrogenase iron-sulfur subunit: D3Y59_07750; succinate dehydrogenase cytochrome b subunit: D3Y59_07740.
7. Succinate => Succinyl-CoA. ATP + Succinate + CoA <=> ADP + Orthophosphate + Succinyl-CoA (R00405, EC 6.2.1.5). Catalysed by succinyl-CoA synthetase alpha subunit: sucD (D3Y59_09750); succinyl-CoA synthetase beta subunit: D3Y59_07475.
8. Succinyl-CoA => 2-Oxoglutarate. Reaction R01197. No gene is listed for this step.
9. 2-Oxoglutarate => Isocitrate. Isocitrate + NADP+ <=> 2-Oxoglutarate + CO2 + NADPH + H+ (R00267, EC 1.1.1.42). Catalysed by isocitrate dehydrogenase: D3Y59_06355, D3Y59_09885.
10. Isocitrate => cis-Aconitate. Isocitrate <=> cis-Aconitate + H2O (R01900, EC 4.2.1.3). Catalysed by aconitate hydratase A / 2-methylisocitrate dehydratase: D3Y59_07685.
11. cis-Aconitate => Citrate. Citrate <=> cis-Aconitate + H2O (R01325, EC 4.2.1.3). Catalysed by aconitate hydratase A / 2-methylisocitrate dehydratase: D3Y59_07685.
12. Citrate => (3S)-Citryl-CoA. Reaction R01322. No gene is listed for this step.
13. (3S)-Citryl-CoA => Oxaloacetate + Acetyl-CoA. Reaction R00354. No gene is listed for this step.

Further reactions:
Acetyl-CoA => Malonyl-CoA. ATP + Acetyl-CoA + HCO3- <=> ADP + Orthophosphate + Malonyl-CoA (R00742, EC 6.4.1.2). Catalysed by acetyl-CoA carboxylase, biotin carboxylase subunit: accC (D3Y59_04555), accC (D3Y59_05890); acetyl-CoA carboxylase carboxyl transferase subunit alpha: D3Y59_03710; acetyl-CoA carboxylase carboxyl transferase subunit beta: D3Y59_17175; acetyl-CoA carboxylase biotin carboxyl carrier protein: accB (D3Y59_05885).
(S)-Methylmalonyl-CoA => (R)-Methylmalonyl-CoA. (R)-Methylmalonyl-CoA <=> (S)-Methylmalonyl-CoA (R02765, EC 5.1.99.1). Catalysed by methylmalonyl-CoA/ethylmalonyl-CoA epimerase: mce (D3Y59_02050).
(R)-Methylmalonyl-CoA <=> Succinyl-CoA (R00833, EC 5.4.99.2). Catalysed by methylmalonyl-CoA mutase: D3Y59_17660, D3Y59_17665.
Acetoacetyl-CoA => Acetyl-CoA. 2 Acetyl-CoA <=> CoA + Acetoacetyl-CoA (R00238, EC 2.3.1.9). Catalysed by acetyl-CoA C-acetyltransferase: D3Y59_06055.
10-Formyltetrahydrofolate => 5,10-Methenyltetrahydrofolate. 5,10-Methenyltetrahydrofolate + H2O <=> 10-Formyltetrahydrofolate + H+ (R01655, EC 3.5.4.9). Catalysed by methylenetetrahydrofolate dehydrogenase (NADP+) / methenyltetrahydrofolate cyclohydrolase: D3Y59_04845.
5,10-Methenyltetrahydrofolate => 5,10-Methylenetetrahydrofolate. 5,10-Methylenetetrahydrofolate + NADP+ <=> 5,10-Methenyltetrahydrofolate + NADPH (R01220, EC 1.5.1.5). Catalysed by methylenetetrahydrofolate dehydrogenase (NADP+) / methenyltetrahydrofolate cyclohydrolase: D3Y59_04845.
5,10-Methylenetetrahydrofolate => 5-Methyltetrahydrofolate. 5-Methyltetrahydrofolate + NAD+ <=> 5,10-Methylenetetrahydrofolate + NADH + H+ (R07168, EC 1.5.1.54). Catalysed by methylenetetrahydrofolate reductase (NADH): metF (D3Y59_12560).
Acetyl phosphate <=> Acetate. ATP + Acetate <=> ADP + Acetyl phosphate (R00315, EC 2.7.2.1). Catalysed by acetate kinase: D3Y59_12425.
Acetate => Acetyl-CoA. ATP + Acetate + CoA <=> AMP + Diphosphate + Acetyl-CoA (R00235, EC 6.2.1.1). Catalysed by acetyl-CoA synthetase: acs (D3Y59_05260).
